Galactose metabolism - Salinivibrio sp. YCSC6
KEGG pathway saly00052
Organism: Salinivibrio sp. YCSC6 (Prokaryotes > Bacteria > other Gammaproteobacteria > Salinivibrio)
Derived from the reference map by orthology, which does not show that the pathway is active here.
Class: Metabolism > Carbohydrate metabolism

Reactions:
* D-Tagatose 6-phosphate <=> D-Tagatose 1,6-bisphosphate. D-Tagatose 6-phosphate + ATP <=> D-Tagatose 1,6-bisphosphate + ADP (R03236, EC 2.7.1.11). Catalysed by 6-phosphofructokinase 1: pfkA (E8E00_12630).
* D-Tagatose 1,6-bisphosphate <=> Glycerone phosphate + D-Glyceraldehyde 3-phosphate (R01069, EC 4.1.2.40). Catalysed by tagatose 1,6-diphosphate aldolase GatY/KbaY: E8E00_11005; D-tagatose-1,6-bisphosphate aldolase subunit GatZ/KbaZ: E8E00_11040.
* D-Tagatose 6-phosphate <=> D-Tagatose 1,6-bisphosphate. CTP + D-Tagatose 6-phosphate <=> CDP + D-Tagatose 1,6-bisphosphate (R03237, EC 2.7.1.11). Catalysed by 6-phosphofructokinase 1: pfkA.
* D-Tagatose 6-phosphate <=> D-Tagatose 1,6-bisphosphate. UTP + D-Tagatose 6-phosphate <=> UDP + D-Tagatose 1,6-bisphosphate (R03238, EC 2.7.1.11). Catalysed by 6-phosphofructokinase 1: pfkA.
* D-Tagatose 6-phosphate <=> D-Tagatose 1,6-bisphosphate. ITP + D-Tagatose 6-phosphate <=> IDP + D-Tagatose 1,6-bisphosphate (R03239, EC 2.7.1.11). Catalysed by 6-phosphofructokinase 1: pfkA.
* Sucrose => D-Glucose + D-Fructose. Sucrose + H2O <=> D-Fructose + D-Glucose (R00801, EC 3.2.1.10). Catalysed by oligo-1,6-glucosidase: E8E00_14440.
* D-Glucose 1-phosphate <=> UDP-glucose. UTP + D-Glucose 1-phosphate <=> Diphosphate + UDP-glucose (R00289, EC 2.7.7.9). Catalysed by UTP--glucose-1-phosphate uridylyltransferase: galU (E8E00_04435), galU (E8E00_11950).
* D-Glucose 1-phosphate <=> alpha-D-Glucose 6-phosphate (R00959, EC 5.4.2.2). Catalysed by phosphoglucomutase: pgm (E8E00_08780).
* N-Acetyl-D-galactosamine => N-Acetyl-D-galactosamine 6-phosphate. N-Acetyl-D-galactosamine + Protein N(pi)-phospho-L-histidine <=> N-Acetyl-D-galactosamine 6-phosphate + Protein histidine (R08366, EC 2.7.1.-). Catalysed by N-acetylgalactosamine PTS system EIIA component: E8E00_11015; N-acetylgalactosamine PTS system EIIB component: agaV (E8E00_11030); N-acetylgalactosamine PTS system EIIC component: E8E00_11025; N-acetylgalactosamine PTS system EIID component: E8E00_11020.
* N-Acetyl-D-galactosamine 6-phosphate => D-Galactosamine 6-phosphate. N-Acetyl-D-galactosamine 6-phosphate + H2O <=> D-Galactosamine 6-phosphate + Acetate (R05168, EC 3.5.1.-). Catalysed by N-acetylgalactosamine-6-phosphate deacetylase: nagA (E8E00_11010).
* D-Galactosamine 6-phosphate => D-Tagatose 6-phosphate. D-Galactosamine 6-phosphate + H2O <=> D-Tagatose 6-phosphate + Ammonia (R08365, EC 3.5.99.-). Catalysed by D-galactosamine 6-phosphate deaminase/isomerase: E8E00_11035.
* D-Galactosamine => D-Galactosamine 6-phosphate. D-Galactosamine + Protein N(pi)-phospho-L-histidine <=> D-Galactosamine 6-phosphate + Protein histidine (R08367, EC 2.7.1.-). Catalysed by N-acetylgalactosamine PTS system EIIA component: E8E00_11015.
